Organism: Zostera marina
Source: PlantRegMap
Method: promoter scan with the factor's binding motif, no further support

Genes with the motif in their promoter (156):
Zosma104g00190, Zosma106g00720, Zosma108g00100, Zosma112g00400, Zosma114g00950, Zosma116g00300, Zosma118g00530, Zosma11g01280, Zosma122g00080, Zosma123g00150, Zosma124g00290, Zosma125g00650, Zosma12g00360, Zosma132g00560, Zosma133g00040, Zosma147g00220, Zosma148g00370, Zosma14g00120, Zosma14g00670, Zosma153g00040, Zosma158g00130, Zosma15g00800, Zosma15g01040, Zosma160g00200, Zosma161g00140,
Zosma161g00150, Zosma161g00640, Zosma166g00560, Zosma168g00160, Zosma169g00240, Zosma16g01650, Zosma170g00260, Zosma172g00060, Zosma172g00080, Zosma175g00470, Zosma176g00400, Zosma178g00500, Zosma17g00640, Zosma182g00340, Zosma183g00260, Zosma192g00250, Zosma193g00500, Zosma195g00180, Zosma196g00150, Zosma1g00350, Zosma1g03260, Zosma1g03740, Zosma203g00030, Zosma209g00430, Zosma209g00440,
Zosma20g00310, Zosma20g00930, Zosma211g00060, Zosma215g00020, Zosma218g00070, Zosma21g00150, Zosma21g00420, Zosma21g00850, Zosma222g00080, Zosma223g00380, Zosma225g00230, Zosma231g00140, Zosma239g00200, Zosma23g00230, Zosma243g00120, Zosma244g00110, Zosma24g00560, Zosma24g01320, Zosma25g00480, Zosma265g00030, Zosma265g00160, Zosma273g00040, Zosma27g00280, Zosma27g00330, Zosma27g01250,
Zosma280g00120, Zosma281g00170, Zosma289g00300, Zosma29g00340, Zosma29g00350, Zosma2g00230, Zosma2g03530, Zosma305g00010, Zosma315g00090, Zosma31g00910, Zosma31g01320, Zosma31g01540, Zosma323g00160, Zosma325g00020, Zosma32g00580, Zosma331g00040, Zosma338g00080, Zosma34g01000, Zosma34g01270, Zosma35g00240, Zosma35g00610, Zosma374g00050, Zosma38g01140, Zosma391g00090, Zosma406g00030,
Zosma425g00020, Zosma4311g00010, Zosma43g00930, Zosma446g00050, Zosma44g00840, Zosma450g00100, Zosma47g00200, Zosma47g00450, Zosma4g01790, Zosma4g01800, Zosma51g00280, Zosma52g00160, Zosma52g00210, Zosma53g00020, Zosma545g00040, Zosma545g00050, Zosma550g00010, Zosma59g00350, Zosma59g00630, Zosma5g00800, Zosma60g00480, Zosma64g00150, Zosma64g00380, Zosma64g00530, Zosma64g00820,
Zosma65g00030, Zosma68g00240, Zosma68g00250, Zosma69g00450, Zosma6g00950, Zosma6g01020, Zosma6g01030, Zosma70g00390, Zosma72g00300, Zosma75g00020, Zosma778g00020, Zosma78g00510, Zosma79g00560, Zosma81g01130, Zosma82g00350, Zosma88g00140, Zosma8g00040, Zosma8g00640, Zosma8g01310, Zosma8g01890, Zosma91g00230, Zosma94g00040, Zosma95g00660, Zosma97g00520, Zosma97g00710,
Zosma97g00780, Zosma98g00470, Zosma99g00140, Zosma99g00480, Zosma99g00570, Zosma9g01010

Regulon: Zosma112g00280 targets
